# L-Cysteine Degradation (SMP0503878)

Organism: Veillonella dispar ATCC 17748
Category: Metabolite Pathway / Metabolic
Propagated by homology from SMP0002122

## Summary
The degradation of cysteine starts with L-cysteine reacting with l-cysteine desulfhydrase resulting in the release of a hydrogen sulfide, a hydrogen ion and a a 2-aminoprop-2-enoate. The latter compound in turn reacts spontaneously to form a 2-iminopropanoate. This compound in turn reacts spontaneously with water and a hydrogen ion resulting in the release of ammonium and pyruvate.

## Reactions among these elements
1. 2-aminoprop-2-enoate => 2-iminopropanoate
2. 2-iminopropanoate + Water + Hydrogen Ion => Ammonium + Pyruvic acid

## Genes in the diagram
VEIDISOL_01343

## Compounds and other labels in the diagram
2-aminoprop-2-enoate; 2-iminopropanoate; Ammonium; Hydrogen Ion; Hydrogen sulfide; L-Cysteine; Pyruvic acid; Water